N-Glycan biosynthesis in Rhizobium leguminosarum bv. viciae (strain 3841)
Subsystem of Path2Models BMID000000141475, a genome-scale metabolic model of Rhizobium leguminosarum bv. viciae (strain 3841). It holds 1 reaction and 1 gene.
The model assigns no subsystems; reactions are grouped by the KEGG pathway of their KEGG reaction, so a group may be only a fragment of its pathway. Arrows are two-way because the pipeline did not curate directions.

1. GDPmannose:dolichyl-phosphate O-beta-D-mannosyltransferase (MNXR59218_i), EC 2.4.1.83
   H(+) + GDP-alpha-D-mannose + Dolichyl phosphate ⇌ Dolichyl phosphate D-mannose + GDP(2-)  (intracellular)
   Genes: RL_RS16540 [RL3210]